Organism: Phreatobacter cathodiphilus. Proteins placed by automatic annotation (unreviewed entries).

Member: fructose-bisphosphate aldolase (EC 4.1.2.13). Genes: C6569_03680 (A0A2S0N8H8)
  beta-D-fructose 1,6-bisphosphate = D-glyceraldehyde 3-phosphate + dihydroxyacetone phosphate [RHEA:14729]

Pathway: Calvin cycle (carbohydrate biosynthesis) in Phreatobacter cathodiphilus.
